Organism: Spirilliplanes yamanashiensis. Proteins placed by automatic annotation (unreviewed entries).

Sub-pathway: sirohydrochlorin from precorrin-2
Step 1 of 1: precorrin-2 dehydrogenase (EC 1.3.1.76). Genes: cysG (Sya03_52630, A0A8J3YBX8)
  precorrin-2 + NAD(+) = sirohydrochlorin + NADH + 2 H(+) [RHEA:15613]

Pathway: siroheme biosynthesis (porphyrin-containing compound metabolism) in Spirilliplanes yamanashiensis.
